DNA replication - Rickettsia conorii
KEGG pathway rco03030
Organism: Rickettsia conorii (Prokaryotes > Bacteria > Alphaproteobacteria > Rickettsia)
Genes are placed on KEGG's reference pathway by orthology. The organism may not use every step.
Class: Genetic Information Processing > Replication and repair

A complex network of interacting proteins and enzymes is required for DNA replication. Generally, DNA replication follows a multistep enzymatic pathway. At the DNA replication fork, a DNA helicase (DnaB or MCM complex) precedes the DNA synthetic machinery and unwinds the duplex parental DNA in cooperation with the SSB or RPA. On the leading strand, replication occurs continuously in a 5 to 3 direction, whereas on the lagging strand, DNA replication occurs discontinuously by synthesis and joining of short Okazaki fragments. In prokaryotes, the leading strand replication apparatus consists of a DNA polymerase (pol III core), a sliding clamp (beta), and a clamp loader (gamma delta complex). The DNA primase (DnaG) is needed to form RNA primers. Normally, during replication of the lagging-strand DNA template, an RNA primer is removed either by an RNase H or by the 5 to 3 exonuclease activity of DNA pol I, and the DNA ligase joins the Okazaki fragments. In eukaryotes, three DNA polymerases (alpha, delta, and epsilon) have been identified. DNA primase forms a permanent complex with DNA polymerase alpha. PCNA and RFC function as a clamp and a clamp loader. FEN 1 and RNase H1 remove the RNA from the Okazaki fragments and DNA ligase I joins the DNA.

Genes
* dnaQ (RC1112): DNA polymerase III epsilon chain [K02342; EC 2.7.7.7]
* dnaE (RC1211): DNA polymerase III alpha chain [K02337; EC 2.7.7.7]
* dnaX (RC1336): DNA polymerase III gamma and tau chains [K02343; EC 2.7.7.7]
* holB (RC0213): DNA polymerase III delta subunit [K02341; EC 2.7.7.7]
* RC0238: unknown [K02340; EC 2.7.7.7]
* RC1346: unknown [K02339; EC 2.7.7.7]
* dnaN (RC0583): DNA polymerase III beta chain [K02338; EC 2.7.7.7]
* dnaB (RC0803): replicative DNA helicase [K02314; EC 5.6.2.3]
* dnaG (RC1330): DNA primase [K02316; EC 2.7.7.101]
* ssb (RC1295): single-strand binding protein [K03111]
* rnhA (RC1108): ribonuclease H [K03469; EC 3.1.26.4]
* rnhB (RC0264): ribonuclease HII [K03470; EC 3.1.26.4]
* lig (RC1096): DNA ligase [K01972; EC 6.5.1.2]
